Lipid A biosynthesis in Aeromonas salmonicida sub salmonicida A449

Genome GCF_000196395.1 (Gammaproteobacteria); 9 of 9 orthologous groups present.

- LpxA, Acyl-[acyl carrier protein]--UDP-N-acetylglucosamine O-acyltransferase (COG1043; EC 2.3.1.129): ASA_RS15660 (WP_005312092.1, 263 aa)
  a (3R)-hydroxyacyl-[ACP] + UDP-N-acetyl-alpha-D-glucosamine = a UDP-3-O-[(3R)-3-hydroxyacyl]-N-acetyl-alpha-D-glucosamine + holo-[ACP]
- LpxC, UDP-3-O-acyl-N-acetylglucosamine deacetylase (COG0774; EC 3.5.1.108): ASA_RS02135 (WP_005314180.1, 307 aa)
  a UDP-3-O-[(3R)-3-hydroxyacyl]-N-acetyl-alpha-D-glucosamine + H2O = a UDP-3-O-[(3R)-3-hydroxyacyl]-alpha-D-glucosamine + acetate
- LpxD, UDP-3-O-[3-hydroxymyristoyl] glucosamine N-acyltransferase (COG1044; EC 2.3.1.191): ASA_RS15670 (WP_042467152.1, 339 aa)
  a UDP-3-O-[(3R)-3-hydroxyacyl]-alpha-D-glucosamine + a (3R)-hydroxyacyl-[ACP] = a UDP-2-N,3-O-bis[(3R)-3-hydroxyacyl]-alpha-D-glucosamine + holo-[ACP] + H(+)
- LpxB, Lipid A disaccharide synthetase (COG0763; EC 2.4.1.182): ASA_RS15655 (WP_005312093.1, 379 aa)
  a lipid X + a UDP-2-N,3-O-bis[(3R)-3-hydroxyacyl]-alpha-D-glucosamine = a lipid A disaccharide + UDP + H(+)
- LpxK, Tetraacyldisaccharide-1-P 4'-kinase (Lipid A 4'-kinase) (COG1663; EC 2.7.1.130): ASA_RS07810 (WP_005320089.1, 331 aa)
  a lipid A disaccharide + ATP = a lipid IVA + ADP + H(+)
- KdsA, 3-deoxy-D-manno-octulosonic acid (KDO) 8-phosphate synthase (COG2877; EC 2.5.1.55): ASA_RS05985 (WP_005317003.1, 284 aa)
  D-arabinose 5-phosphate + phosphoenolpyruvate + H2O = 3-deoxy-alpha-D-manno-2-octulosonate-8-phosphate + phosphate
- KdsB, CMP-2-keto-3-deoxyoctulosonic acid synthetase (COG1212; EC 2.7.7.38): ASA_RS07820 (WP_005320083.1, 259 aa)
  3-deoxy-alpha-D-manno-oct-2-ulosonate + CTP = CMP-3-deoxy-beta-D-manno-octulosonate + diphosphate
- KdtA, 3-deoxy-D-manno-octulosonic-acid transferase (COG1519; EC 2.4.99.12;EC 2.4.99.13): ASA_RS20880 (WP_005321260.1, 421 aa)
  a lipid IVA + CMP-3-deoxy-beta-D-manno-octulosonate = an alpha-Kdo-(2->6)-lipid IVA + CMP + H(+); an alpha-Kdo-(2->6)-lipid IVA + CMP-3-deoxy-beta-D-manno-octulosonate = an alpha-Kdo-(2->4)-alpha-Kdo-(2->6)-lipid IVA + CMP + H(+)
- LpxP, Palmitoleoyl-ACP: Kdo2-lipid-IV acyltransferase (COG1560; EC 2.3.1.242): ASA_RS02720 (WP_005313942.1, 307 aa), ASA_RS10965 (WP_011898753.1, 331 aa), ASA_RS10970 (WP_011898754.1, 329 aa)
  (9Z)-hexadecenoyl-[ACP] + alpha-Kdo-(2->4)-alpha-Kdo-(2->6)-lipid IVA (E. coli) = (9Z)-hexadecenoyl-(Kdo)2-lipid IVA (E. coli) + holo-[ACP]
